Solute transport > carrier-mediated transport > MFS superfamily > DHA-1 family > metal chelator transporter (TCR)
Daucus carota, MapMan bin assignment (PLAZA 5.0)

Identifier: 24.2.2.2.2
Parent bin: Solute transport > carrier-mediated transport > MFS superfamily > DHA-1 family

Genes assigned to this bin (3):
- DCAR_006344
- DCAR_013896
- DCAR_022821
